Riboflavin/FAD biosynthesis in Thermanaerovibrio acidaminovorans DSM 6589

Genome GCF_000024905.1 (Synergistota); 7 of 12 orthologous groups present.

- ribA, GTP cyclohydrolase II (COG0807; EC 3.5.4.25): TACI_RS05180 (WP_012869755.1, 408 aa)
  GTP + 4 H2O = 2,5-diamino-6-hydroxy-4-(5-phosphoribosylamino)-pyrimidine + formate + 2 phosphate + 3 H(+)
- RibD1, Diaminohydroxyphosphoribosylaminopyrimidine deaminase (COG0117; EC 3.5.4.26): TACI_RS05190 (WP_242601194.1, 374 aa)
  2,5-diamino-6-hydroxy-4-(5-phosphoribosylamino)-pyrimidine + H2O + H(+) = 5-amino-6-(5-phospho-D-ribosylamino)uracil + NH4(+)
- RibD2, 5-amino-6-(5-phosphoribosylamino)uracil reductase (COG1985; EC 1.1.1.193): TACI_RS05190 (WP_242601194.1, 374 aa)
  5-amino-6-(5-phospho-D-ribitylamino)uracil + NADP(+) = 5-amino-6-(5-phospho-D-ribosylamino)uracil + NADPH + H(+)
- RibB, 3,4-dihydroxy-2-butanone 4-phosphate synthase (COG0108; EC 4.1.99.12): TACI_RS05180 (WP_012869755.1, 408 aa)
  D-ribulose 5-phosphate = (2S)-2-hydroxy-3-oxobutyl phosphate + formate + H(+)
- RibE, 6,7-dimethyl-8-ribityllumazine synthase (COG0054; EC 2.5.1.78): TACI_RS05175 (WP_012869754.1, 162 aa)
  (2S)-2-hydroxy-3-oxobutyl phosphate + 5-amino-6-(D-ribitylamino)uracil = 6,7-dimethyl-8-(1-D-ribityl)lumazine + phosphate + 2 H2O + H(+)
- RibC, Riboflavin synthase (COG0307; EC 2.5.1.9): TACI_RS05185 (WP_012869756.1, 208 aa)
  2 6,7-dimethyl-8-(1-D-ribityl)lumazine + H(+) = 5-amino-6-(D-ribitylamino)uracil + riboflavin
- RibF1, FAD synthase (COG0196; EC 2.7.7.2): TACI_RS05080 (WP_164925165.1, 320 aa)
  FMN + ATP + H(+) = FAD + diphosphate
Not found in this genome: gch3 (COG2429), ArfB (COG1402), RibCA (COG1731), RifK (COG1339), RibL (COG0615)
